Complex: Predicted complex AHCY-ANKRD40-C1orf94-LTA and others
Organism: Homo sapiens
Complex Portal accession: CPX-14626

Components:
1. LTA (Lymphotoxin-alpha, UniProt P01374)
2. AHCY (Adenosylhomocysteinase, UniProt P23526)
3. MSX2 (Homeobox protein MSX-2, UniProt P35548)
4. ANKRD40 (Ankyrin repeat domain-containing protein 40, UniProt Q6AI12)
5. C1orf94 (Uncharacterized protein C1orf94, UniProt Q6P1W5)

hu.MAP: huMAP3_07549.1
Evidence: machine learning method evidence used in automatic assertion (ECO:0008004)